5-methoxycarbonylmethyl-2-thiouridine-tRNA biosynthesis in Crypturellus undulatus

Class: tRNA modification. Proteins placed by automatic annotation (unreviewed entries).

Member: tRNA carboxymethyluridine synthase (EC 2.3.1.311). Genes: Elp3 (CRYUND_R09947, A0A7K4LZ40)
  uridine(34) in tRNA + acetyl-CoA + S-adenosyl-L-methionine + H2O = 5-(carboxymethyl)uridine(34) in tRNA + 5'-deoxyadenosine + L-methionine + CoA + 2 H(+) [RHEA:61020]
Other members. Genes: Elp2 (CRYUND_R05045, A0A7K4LJU2), Urm1 (CRYUND_R05607, A0A7K4LPC8), Elp6 (CRYUND_R07920, A0A7K4LQL2), Elp4 (CRYUND_R11304, A0A7K4LZC5), Elp1 (CRYUND_R13561, A0A7K4M0M8)
